Pathway: beta-Alanine metabolism - Acetobacter pasteurianus IFO 3283-07
KEGG pathway apu00410
Organism: Acetobacter pasteurianus IFO 3283-07 (Prokaryotes > Bacteria > Alphaproteobacteria > Acetobacter)
The steps and any description are KEGG's general ones. This genome's genes are matched to them by orthology.
Class: Metabolism > Metabolism of other amino acids

Pyrimidine degradation, uracil => beta-alanine, thymine => 3-aminoisobutanoate (module M00046, complete in this genome):
1. Uracil <=> 5,6-Dihydrouracil. 5,6-Dihydrouracil + NAD+ <=> Uracil + NADH + H+ (R00977, EC 1.3.1.1). Catalysed by dihydropyrimidine dehydrogenase (NAD+) subunit PreT: APA07_21620; dihydropyrimidine dehydrogenase (NAD+) subunit PreA: APA07_21610.
2. 5,6-Dihydrouracil <=> 3-Ureidopropionate. 5,6-Dihydrouracil + H2O <=> 3-Ureidopropionate (R02269, EC 3.5.2.2). Catalysed by dihydropyrimidinase: APA07_21680.
3. 3-Ureidopropionate <=> beta-Alanine. 3-Ureidopropionate + H2O <=> beta-Alanine + CO2 + Ammonia (R00905, EC 3.5.1.6). Catalysed by beta-ureidopropionase / N-carbamoyl-L-amino-acid hydrolase: APA07_21600.
4. New starting compound: Thymine => (R)-5,6-Dihydrothymine. (R)-5,6-Dihydrothymine + NAD+ <=> Thymine + NADH + H+ (R11026, EC 1.3.1.1). Catalysed by dihydropyrimidine dehydrogenase (NAD+) subunit PreT: APA07_21620; dihydropyrimidine dehydrogenase (NAD+) subunit PreA: APA07_21610.
5. (R)-5,6-Dihydrothymine => (R)-3-Ureidoisobutyrate. (R)-5,6-Dihydrothymine + H2O <=> (R)-3-Ureidoisobutyrate (R03055, EC 3.5.2.2). Catalysed by dihydropyrimidinase: APA07_21680.
6. (R)-3-Ureidoisobutyrate => (R)-3-Amino-2-methylpropanoate. (R)-3-Ureidoisobutyrate + H2O <=> (R)-3-Amino-2-methylpropanoate + CO2 + Ammonia (R04666, EC 3.5.1.6). Catalysed by beta-ureidopropionase / N-carbamoyl-L-amino-acid hydrolase: APA07_21600.

Further reactions:
3-Oxopropanoate => Acetyl-CoA. 3-Oxopropanoate + CoA + NAD+ <=> Acetyl-CoA + CO2 + NADH + H+ (R00705, EC 1.2.1.18, 1.2.1.27). Catalysed by malonate-semialdehyde dehydrogenase (acetylating) / methylmalonate-semialdehyde dehydrogenase: APA07_13920.
3-Oxopropanoate => Acetyl-CoA. 3-Oxopropanoate + CoA + NADP+ <=> Acetyl-CoA + CO2 + NADPH + H+ (R00706, EC 1.2.1.18). Catalysed by malonate-semialdehyde dehydrogenase (acetylating) / methylmalonate-semialdehyde dehydrogenase: APA07_13920.
3-Oxopropanoate <=> beta-Alanine. L-Alanine + 3-Oxopropanoate <=> Pyruvate + beta-Alanine (R00907, EC 2.6.1.18). Catalysed by beta-alanine--pyruvate transaminase: APA07_21580.
beta-Alanine <=> 3-Oxopropanoate. beta-Alanine + 2-Oxoglutarate <=> 3-Oxopropanoate + L-Glutamate (R00908, EC 2.6.1.19). Catalysed by 4-aminobutyrate aminotransferase / (S)-3-amino-2-methylpropionate transaminase / 5-aminovalerate transaminase: APA07_25330.
beta-Alanine => Pantothenate. ATP + (R)-Pantoate + beta-Alanine <=> AMP + Diphosphate + Pantothenate (R02473, EC 6.3.2.1). Catalysed by pantoate--beta-alanine ligase: APA07_19480.
3-Aminopropanal => beta-Alanine. 3-Aminopropanal + NAD+ + H2O <=> beta-Alanine + NADH + H+ (R00904, EC 1.2.1.3). Catalysed by aldehyde dehydrogenase (NAD+): APA07_20430.
4-Aminobutyraldehyde => 4-Aminobutanoate. 4-Aminobutyraldehyde + NAD+ + H2O <=> 4-Aminobutanoate + NADH + H+ (R02549, EC 1.2.1.19, 1.2.1.3). Catalysed by aldehyde dehydrogenase (NAD+): APA07_20430; aminobutyraldehyde dehydrogenase: APA07_22210.

Compounds on the reference map, across all species:
Acetyl-CoA; L-Aspartate; Malonyl-CoA; beta-Alanine; Propanoyl-CoA; Uracil; L-Histidine; 3-Oxopropanoate; Spermidine; 4-Aminobutanoate; Malonate; Carnosine; 5,6-Dihydrouracil; 4-Aminobutyraldehyde; Spermine; Propynoate; Pantothenate; Propenoyl-CoA; 1,3-Diaminopropane; 3-Hydroxypropanoate; N-Acetyl-beta-alanine; beta-Alanyl-N(pi)-methyl-L-histidine; beta-Alanyl-CoA; 3-Ureidopropionate; D-4'-Phosphopantothenate; Quinolinate; beta-Alanyl-L-arginine; beta-Alanyl-L-lysine; 3-Aminopropanal; 3-Hydroxypropionyl-CoA; beta-Nitropropanoate; 3-Aminopropiononitrile

Modules complete in this genome:
Pyrimidine degradation, uracil => beta-alanine, thymine => 3-aminoisobutanoate (M00046)

Related pathways:
Fatty acid biosynthesis; Pyrimidine metabolism; Alanine, aspartate and glutamate metabolism; Arginine and proline metabolism; Cyanoamino acid metabolism; Propanoate metabolism; Pantothenate and CoA biosynthesis
